One subsystem of Gut microbiome atlas model msp_0617, a genome-scale metabolic model of unclassified Sutterellaceae (metagenomic species pangenome msp_0617): 23 reactions.
The model file names no subsystems; reactions are grouped by the subsystem or pathway that their identifiers have in BiGG, VMH, KEGG or MetaCyc, so a group may be only a fragment of its pathway.

1. L-Arginine carboxy-lyase, EC 4.1.1.19
   L-Arginine + H+ => CO2 + Agmatine  (cytosol)

2. Agmatine amidinohydrolase, EC 3.5.3.11
   H2O + Agmatine => Urea + Putrescine  (cytosol)

3. N2-Acetyl-L-ornithine amidohydrolase, EC 3.5.1.14, 3.5.1.16
   H2O + N-Acetylornithine => Acetate + Ornithine  (cytosol)

4. L-Ornithine carboxy-lyase, EC 4.1.1.17
   Ornithine + H+ => CO2 + Putrescine  (cytosol)

5. Carbamoyl-phosphate:L-ornithine carbamoyltransferase, EC 2.1.3.3
   Ornithine + Carbamoylphosphate => Phosphate + 2 H+ + Citrulline  (cytosol)

6. N-Carbamoylputrescine amidohydrolase, EC 3.5.1.53
   H2O + 2 H+ + N-Carbamoylputrescine => CO2 + NH3 + Putrescine  (cytosol)

7. L-Proline:NAD+ 5-oxidoreductase, EC 1.5.1.2
   NAD + L-Proline <=> NADH + H+ + 1-Pyrroline-5-carboxylate  (cytosol)

8. L-Proline:NADP+ 5-oxidoreductase, EC 1.5.1.2
   NADP + L-Proline <=> NADPH + H+ + 1-Pyrroline-5-carboxylate  (cytosol)

9. Creatinine amidohydrolase, EC 3.5.2.10
   H2O + Creatinine => Creatine  (cytosol)

10. 4-Aminobutyraldehyde:NAD+ oxidoreductase, EC 1.2.1.3
   H2O + NADP + 4-Aminobutanal => NADPH + 2 H+ + GABA  (cytosol)

11. alpha-Aminobutyryl histidine hydrolase, EC 3.4.13.3
   H2O + Homocarnosine <=> L-Histidine + GABA  (cytosol)

12. N2-Acetyl-L-ornithine:2-oxoglutarate aminotransferase, EC 2.6.1.11
   2-Oxoglutarate + N-Acetylornithine <=> L-Glutamate + 2-Acetamido-5-oxopentanoate  (cytosol)

13. ATP:L-glutamate 5-phosphotransferase, EC 2.7.2.11
   ATP + L-Glutamate + H+ <=> ADP + L-Glutamyl 5-phosphate  (cytosol)

14. L-Glutamate-5-semialdehyde:NADP+ 5-oxidoreductase (phosphorylationg), EC 1.2.1.41
   NADP + Phosphate + L-Glutamate5-semialdehyde <=> NADPH + L-Glutamyl 5-phosphate  (cytosol)

15. Acetyl-CoA:L-glutamate N-acetyltransferase, EC 2.3.1.1
   Acetyl-CoA + L-Glutamate => CoA + H+ + N-Acetyl-L-glutamate  (cytosol)

16. ATP:N-acetyl-L-glutamate 5-phosphotransferase, EC 2.7.2.8
   ATP + H+ + N-Acetyl-L-glutamate <=> ADP + n-acetylglutamyl-phosphate  (cytosol)

17. N-Acetyl-L-glutamate-5-semialdehyde:NADP+ 5-oxidoreductase, EC 1.2.1.38
   NADP + Phosphate + 2-Acetamido-5-oxopentanoate <=> NADPH + n-acetylglutamyl-phosphate  (cytosol)

18. N2-succinyl-L-ornithine:2-oxoglutarate 5-aminotransferase, EC 2.6.1.81
   2-Oxoglutarate + N2-Succinyl-L-ornithine <=> L-Glutamate + N-Succinyl-L-glutamate 5-semialdehyde  (cytosol)

19. 4-aminobutanal:NAD+ 1-oxidoreductase, EC 1.2.1.19, 1.2.1.3
   H2O + NAD + 4-Aminobutanal => NADH + 2 H+ + GABA  (cytosol)

20. Creatinine iminohydrolase, EC 3.5.4.21
   H2O + H+ + Creatinine => NH3 + N-Methylhydantoin  (cytosol)

21. trans-4-Hydroxy-L-proline:NAD+ 5-oxidoreductase, EC 1.5.1.2, 1.5.1.12
   NAD + trans-4-Hydroxy-L-proline <=> NADH + H+ + 3-Hydroxy-L-1-pyrroline-5-carboxylate  (cytosol)

22. trans-4-Hydroxy-L-proline:NADP+ 5-oxidoreductase, EC 1.5.1.2, 1.5.1.12
   NADP + trans-4-Hydroxy-L-proline <=> NADPH + H+ + 3-Hydroxy-L-1-pyrroline-5-carboxylate  (cytosol)

23. N4-Acetylaminobutanal:NAD+ oxidoreductase, EC 1.2.1.3
   H2O + NAD + N4-Acetylaminobutanal => NADH + 2 H+ + 4-Acetamidobutanoate  (cytosol)

Subsystem: Arginine and proline metabolism